# Bacterial invasion of epithelial cells - Capsella rubella (pink shepherd's-purse)
KEGG pathway crb05100
Organism: Capsella rubella (pink shepherd's-purse) (Eukaryotes > Plants > Eudicots > Mustard family)
Projected from a reference pathway through KEGG orthologs, so not all of it need apply to this organism.
Class: Human Diseases > Infectious disease: bacterial

Many pathogenic bacteria can invade phagocytic and non-phagocytic cells and colonize them intracellularly, then become disseminated to other cells. Invasive bacteria induce their own uptake by non-phagocytic host cells (e.g. epithelial cells) using two mechanisms referred to as zipper model and trigger model. Listeria, Staphylococcus, Streptococcus, and Yersinia are examples of bacteria that enter using the zipper model. These bacteria express proteins on their surfaces that interact with cellular receptors, initiating signalling cascades that result in close apposition of the cellular membrane around the entering bacteria. Shigella and Salmonella are the examples of bacteria entering cells using the trigger model. These bacteria use type III secretion systems to inject protein effectors that interact with the actin cytoskeleton.

[Genes]
* 17874806: rac-like GTP-binding protein ARAC2 [K04392]
* 17875284: rac-like GTP-binding protein ARAC10 isoform X1 [K04392]
* 17877427: rac-like GTP-binding protein ARAC6 [K04392]
* 17878387: rac-like GTP-binding protein ARAC7 [K04392]
* 17880477: rac-like GTP-binding protein ARAC3 [K04392]
* 17885039: rac-like GTP-binding protein ARAC8 [K04392]
* 17885444: rac-like GTP-binding protein ARAC11 [K04392]
* 17888088: rac-like GTP-binding protein ARAC9 [K04392]
* 17892810: rac-like GTP-binding protein ARAC1 [K04392]
* 17895776: rac-like GTP-binding protein ARAC5 [K04392]
* 17900101: rac-like GTP-binding protein ARAC4 [K04392]
* 17886466: LOW QUALITY PROTEIN: actin-related protein 2 [K17260]
* 17900641: actin-related protein 3 [K18584]
* 17888263: actin-related protein 2/3 complex subunit 1A [K05757]
* 17888055: actin-related protein 2/3 complex subunit 2B isoform X2 [K05758]
* 17897234: actin-related protein 2/3 complex subunit 2A [K05758]
* 17895838: actin-related protein 2/3 complex subunit 3 [K05756]
* 17878424: actin-related protein 2/3 complex subunit 4 isoform X1 [K05755]
* 17874795: actin-related protein 2/3 complex subunit 5B [K05754]
* 17883920: actin-related protein 2/3 complex subunit 5A [K05754]
* 17894520: dynamin-2B [K01528; EC 3.6.5.5]
* 17898692: dynamin-2A [K01528; EC 3.6.5.5]
* 17890766: LOW QUALITY PROTEIN: clathrin heavy chain 2 [K04646]
* 17891404: clathrin heavy chain 1 [K04646]
* 17896991: clathrin heavy chain 2 [K04646]
* 17899656: DNA polymerase zeta processivity subunit isoform X1 [K13728]
